A KEGG organism pathway
Organism: Aurantimicrobium sp. MWH-Uga1 (Prokaryotes > Bacteria > Actinomycetota > Aurantimicrobium)
Genes are placed on KEGG's reference pathway by orthology. The organism may not use every step.

[Reactions]
Chloroacetaldehyde => Chloroacetic acid. Chloroacetaldehyde + NAD+ + H2O <=> Chloroacetic acid + NADH + H+ (R05286, EC 1.2.1.3). Catalysed by aldehyde dehydrogenase (NAD+): geoB (AURUGA1_00410), alkH (AURUGA1_00544), aldA (AURUGA1_01365).
trans-3-Chloro-2-propene-1-ol => trans-3-Chloroallyl aldehyde. trans-3-Chloro-2-propene-1-ol + NAD+ <=> trans-3-Chloroallyl aldehyde + NADH + H+ (R05233, EC 1.1.1.1). Catalysed by alcohol dehydrogenase, propanol-preferring: adhT (AURUGA1_00489), adh (AURUGA1_01420).
trans-3-Chloroallyl aldehyde => trans-3-Chloroacrylic acid. trans-3-Chloroallyl aldehyde + H2O <=> trans-3-Chloroacrylic acid + 2 H+ (R05237, EC 1.2.1.3). Catalysed by aldehyde dehydrogenase (NAD+): geoB, alkH, aldA.
cis-3-Chloro-2-propene-1-ol => cis-3-Chloroallyl aldehyde. cis-3-Chloro-2-propene-1-ol + NAD+ <=> cis-3-Chloroallyl aldehyde + NADH + H+ (R05234, EC 1.1.1.1). Catalysed by alcohol dehydrogenase, propanol-preferring: adhT, adh.
cis-3-Chloroallyl aldehyde => cis-3-Chloroacrylic acid. cis-3-Chloroallyl aldehyde + H2O <=> cis-3-Chloroacrylic acid + 2 H+ (R05238, EC 1.2.1.3). Catalysed by aldehyde dehydrogenase (NAD+): geoB, alkH, aldA.

The pathway described above: Chloroalkane and chloroalkene degradation - Aurantimicrobium sp. MWH-Uga1
KEGG pathway auw00625
Class: Metabolism > Xenobiotics biodegradation and metabolism
